L-lysine biosynthesis via DAP pathway in Spirosoma montaniterrae

Class: Amino-acid biosynthesis. Proteins placed by automatic annotation (unreviewed entries).

Sub-pathway: (S)-tetrahydrodipicolinate from L-aspartate
Step 1 of 4: aspartate kinase (EC 2.7.2.4). Genes: AWR27_21905 (A0A1P9X281), AWR27_20955 (A0A1P9X4Q5)
  L-aspartate + ATP = 4-phospho-L-aspartate + ADP [RHEA:23776]
Step 1 of 4: aspartate kinase (EC 2.7.2.4); homoserine dehydrogenase (EC 1.1.1.3). Genes: AWR27_24580 (A0A1P9X3J7)
  L-aspartate + ATP = 4-phospho-L-aspartate + ADP [RHEA:23776]
  L-homoserine + NAD(+) = L-aspartate 4-semialdehyde + NADH + H(+) [RHEA:15757]
  L-homoserine + NADP(+) = L-aspartate 4-semialdehyde + NADPH + H(+) [RHEA:15761]
Step 2 of 4: aspartate-semialdehyde dehydrogenase (EC 1.2.1.11). Genes: asd (AWR27_17420, A0A1P9X026)
  L-aspartate 4-semialdehyde + phosphate + NADP(+) = 4-phospho-L-aspartate + NADPH + H(+) [RHEA:24284]
Step 3 of 4: 4-hydroxy-tetrahydrodipicolinate synthase (EC 4.3.3.7). Genes: dapA (AWR27_12830, A0A1P9WXN9)
  L-aspartate 4-semialdehyde + pyruvate = (2S,4S)-4-hydroxy-2,3,4,5-tetrahydrodipicolinate + H2O + H(+) [RHEA:34171]
Step 4 of 4: 4-hydroxy-tetrahydrodipicolinate reductase (EC 1.17.1.8). Genes: dapB (AWR27_12625, A0A1P9WXH0)
  (S)-2,3,4,5-tetrahydrodipicolinate + NADP(+) + H2O = (2S,4S)-4-hydroxy-2,3,4,5-tetrahydrodipicolinate + NADPH + H(+) [RHEA:35331]
  (S)-2,3,4,5-tetrahydrodipicolinate + NAD(+) + H2O = (2S,4S)-4-hydroxy-2,3,4,5-tetrahydrodipicolinate + NADH + H(+) [RHEA:35323]

Sub-pathway: DL-2,6-diaminopimelate from LL-2,6-diaminopimelate
Step 1 of 1: diaminopimelate epimerase (EC 5.1.1.7). Genes: dapF (AWR27_08630, A0A1P9WVG6)
  (2S,6S)-2,6-diaminopimelate = meso-2,6-diaminopimelate [RHEA:15393]

Sub-pathway: L-lysine from DL-2,6-diaminopimelate
Step 1 of 1: diaminopimelate decarboxylase (EC 4.1.1.20). Genes: lysA (AWR27_12730, A0A1P9X496)
  meso-2,6-diaminopimelate + H(+) = L-lysine + CO2 [RHEA:15101]
